Organism: Streptococcus cuniculipharyngis. Proteins placed by automatic annotation (unreviewed entries).

Sub-pathway: (S)-3-hydroxy-3-methylglutaryl-CoA from (R)-mevalonate
Step 1 of 1: hydroxymethylglutaryl-CoA reductase (EC 1.1.1.88). Genes: FRX57_00605 (A0A5C5SFT3)
  (R)-mevalonate + 2 NAD(+) + CoA = (3S)-3-hydroxy-3-methylglutaryl-CoA + 2 NADH + 2 H(+) [RHEA:14833]

Pathway: (R)-mevalonate degradation (metabolic intermediate metabolism) in Streptococcus cuniculipharyngis.
